Organism: Dimorphilus gyrociliatus. Proteins placed by automatic annotation (unreviewed entries).

Member: tRNA carboxymethyluridine synthase (EC 2.3.1.311). Genes: DGYR_LOCUS10569 (A0A7I8W2L7)
  uridine(34) in tRNA + acetyl-CoA + S-adenosyl-L-methionine + H2O = 5-(carboxymethyl)uridine(34) in tRNA + 5'-deoxyadenosine + L-methionine + CoA + 2 H(+) [RHEA:61020]
Other members. Genes: DGYR_LOCUS3748 (A0A7I8VGX8), DGYR_LOCUS4915 (A0A7I8VNW4), DGYR_LOCUS7042 (A0A7I8VSK4), DGYR_LOCUS7147 (A0A7I8VTT4), DGYR_LOCUS7370 (A0A7I8VUH6), DGYR_LOCUS6729 (A0A7I8VUU8), DGYR_LOCUS8670 (A0A7I8VW80)

Pathway: 5-methoxycarbonylmethyl-2-thiouridine-tRNA biosynthesis (trna modification) in Dimorphilus gyrociliatus.
